# RNA processing > pre-mRNA splicing > U2-type-intron-specific major spliceosome > U4/U6 small nuclear ribonucleoprotein particle (snRNP) > protein factor (PRPF3)

Organism: Oryza alta
Source: MapMan bin assignment (PLAZA 5.0)

Genes assigned to this bin (2):
- GWHGAZTO050296
- GWHGAZTO096797

Identifier: 16.2.1.3.1
Parent bin: RNA processing > pre-mRNA splicing > U2-type-intron-specific major spliceosome > U4/U6 small nuclear ribonucleoprotein particle (snRNP)
